Organism: Candidatus Paraburkholderia kirkii UZHbot1. Proteins placed by automatic annotation (unreviewed entries).

Member: pyruvate, water dikinase (EC 2.7.9.2). Genes: BKIR_c20_3823 (G4M9F2)
  pyruvate + ATP + H2O = phosphoenolpyruvate + AMP + phosphate + 2 H(+) [RHEA:11364]
Member: glucose-6-phosphate isomerase (EC 5.3.1.9). Genes: pgi (BKIR_c58_0780, G4MFB4)
  alpha-D-glucose 6-phosphate = beta-D-fructose 6-phosphate [RHEA:11816]
Member: triose-phosphate isomerase (EC 5.3.1.1). Genes: tpiA (BKIR_c4_0312, G4MCW1)
  D-glyceraldehyde 3-phosphate = dihydroxyacetone phosphate [RHEA:18585]

Pathway: gluconeogenesis (carbohydrate biosynthesis) in Candidatus Paraburkholderia kirkii UZHbot1.
